mevalonate pathway IV (archaea) in Schizocladia ischiensis
Subsystem of phaeogem Schizocladia ischiensis, a genome-scale metabolic model of Schizocladia ischiensis. It holds 6 reactions and 16 genes.

1. (R)-Mevalonate:NADP+ oxidoreductase (CoA acylating)
   2 NADP+ + CoA + (R)-mevalonate <=> 2 H+ + 2 NADPH + (S)-3-hydroxy-3-methylglutaryl-CoA  (cytosol)
   Genes: S_ischiensis_contig7_18131_1

2. (S)-3-Hydroxy-3-methylglutaryl-CoA acetoacetyl-CoA-lyase
   acetoacetyl-CoA + H2O + acetyl-CoA <=> H+ + CoA + (S)-3-hydroxy-3-methylglutaryl-CoA  (cytosol)
   Genes: (S_ischiensis_contig2_5723_1) or (S_ischiensis_contig24_7548_1) or (S_ischiensis_contig5_14427_1) or (S_ischiensis_contig9_20695_1) or (S_ischiensis_contig24_7548_1 and S_ischiensis_contig5_14427_1) or (S_ischiensis_contig2_5721_1)

3. Acetyl-CoA:acetyl-CoA C-acetyltransferase
   2 acetyl-CoA <=> acetoacetyl-CoA + CoA  (cytosol)
   Genes: (S_ischiensis_contig54_15285_1) or (S_ischiensis_contig54_15215_1) or (S_ischiensis_contig19_4966_1) or (S_ischiensis_contig3_9077_1) or (S_ischiensis_contig23_7149_1) or (S_ischiensis_contig14_3169_1) or (S_ischiensis_contig20_6170_1)

4. ATP:(R)-mevalonate 5-phosphotransferase
   (R)-mevalonate + ATP <=> H+ + (R)-5-phosphomevalonate + ADP  (cytosol)
   Genes: S_ischiensis_contig1_790_1

5. ATP:isopentenyl phosphate phosphotransferase
   3-methylbut-3-en-1-yl phosphate + ATP <=> 3-methylbut-3-en-1-yl diphosphate + ADP  (cytosol)
   Genes: predicted_UNPIN0222CG0050_vs_S-ischiensis_contig23

6. Isopentenyl-diphosphate delta3-delta2-isomerase
   3-methylbut-3-en-1-yl diphosphate <=> prenyl diphosphate  (cytosol)
   Genes: S_ischiensis_contig99_21184_1

Genes: S_ischiensis_contig7_18131_1, S_ischiensis_contig54_15285_1, S_ischiensis_contig54_15215_1, S_ischiensis_contig19_4966_1, S_ischiensis_contig3_9077_1, S_ischiensis_contig23_7149_1, S_ischiensis_contig14_3169_1, S_ischiensis_contig20_6170_1, S_ischiensis_contig2_5723_1, S_ischiensis_contig24_7548_1, S_ischiensis_contig5_14427_1, S_ischiensis_contig9_20695_1, S_ischiensis_contig2_5721_1, S_ischiensis_contig99_21184_1, S_ischiensis_contig1_790_1, predicted_UNPIN0222CG0050_vs_S-ischiensis_contig23